Pyrimidine metabolism in Myroides injenensis M09 0166
Subsystem of EMBL GEMs Myroides injenensis M09 0166, a genome-scale metabolic model of Myroides injenensis M09 0166. It holds 4 reactions and 3 genes.
The model file names no subsystems; reactions are grouped by the subsystem or pathway that their identifiers have in BiGG, VMH, KEGG or MetaCyc, so a group may be only a fragment of its pathway.

- DCMP + H+ + H2O ⇌ DUMP + Ammonium in the cytosol. DCMP deaminase (EC 3.5.4.12), encoded by WP_010254853.1.
- Cytidine + ITP → CMP + H+ + IDP in the cytosol. ITP:cytidine 5'-phosphotransferase (EC 2.7.1.48), encoded by WP_010252068.1.
- H+ + IDP + Phosphoenolpyruvate → ITP + Pyruvate in the cytosol. Pyruvate kinase(5) (EC 2.7.1.40), encoded by WP_010252378.1.
- ITP + Uridine → H+ + IDP + UMP in the cytosol. Uridine kinase (ITP:Uridine) (EC 2.7.1.48), encoded by WP_010252068.1.